Pathway: Bacterial secretion system - Candidatus Comchoanobacter bicostacola
KEGG pathway gbac03070
Organism: Candidatus Comchoanobacter bicostacola (Prokaryotes > Bacteria > other Gammaproteobacteria > Comchoanobacter)
Genes are placed on KEGG's reference pathway by orthology. The organism may not use every step.
Class: Environmental Information Processing > Membrane transport

Gram-negative bacteria secrete a wide range of proteins whose functions include biogenesis of organelles, such as pilli and flagella, nutrient acquisition, virulence, and efflux of drugs and other toxins. Six distinct secretion systems have been shown to mediate protein export through the inner and outer membranes of Gram-negative bacteria. These pathways are highly conserved throughout the Gram-negative bacterial species. In Gram-positive bacteria, secreted proteins are commonly translocated across the single membrane by the Sec pathway or the two-arginine (Tat) pathway.

Genes
secG (MMH89_01265): preprotein translocase subunit SecG [K03075]
secY (MMH89_03450): preprotein translocase subunit SecY [K03076]
secA (MMH89_00720): preprotein translocase subunit SecA [K03070; EC 7.4.2.8]
ftsY (MMH89_00290): signal recognition particle-docking protein FtsY [K03110]
MMH89_03310: signal recognition particle receptor subunit alpha [K03106; EC 3.6.5.4]
